Organism: Paucilactobacillus nenjiangensis. Proteins placed by automatic annotation (unreviewed entries).

Sub-pathway: AMP from IMP
Step 1 of 2: adenylosuccinate synthase (EC 6.3.4.4). Genes: purA (F0161_10680, A0A5P1X7L3)
  IMP + L-aspartate + GTP = N(6)-(1,2-dicarboxyethyl)-AMP + GDP + phosphate + 2 H(+) [RHEA:15753]
Step 2 of 2: adenylosuccinate lyase (EC 4.3.2.2). Genes: purB (F0161_10675, A0A5P1X7M5)
  N(6)-(1,2-dicarboxyethyl)-AMP = fumarate + AMP [RHEA:16853]
  (2S)-2-[5-amino-1-(5-phospho-beta-D-ribosyl)imidazole-4-carboxamido]succinate = 5-amino-1-(5-phospho-beta-D-ribosyl)imidazole-4-carboxamide + fumarate [RHEA:23920]

Pathway: AMP biosynthesis via de novo pathway (purine metabolism) in Paucilactobacillus nenjiangensis.
